5-methoxycarbonylmethyl-2-thiouridine-tRNA biosynthesis in Aspergillus versicolor CBS 583.65

Class: tRNA modification. Proteins placed by automatic annotation (unreviewed entries).

Member: molybdopterin-synthase adenylyltransferase (EC 2.7.7.80); molybdopterin synthase sulfurtransferase (EC 2.8.1.11). Genes: uba4 (ASPVEDRAFT_80561, A0A1L9PBN5)
  [molybdopterin-synthase sulfur-carrier protein]-C-terminal Gly-Gly + ATP + H(+) = [molybdopterin-synthase sulfur-carrier protein]-C-terminal Gly-Gly-AMP + diphosphate [RHEA:43616]
  [molybdopterin-synthase sulfur-carrier protein]-C-terminal Gly-Gly-AMP + S-sulfanyl-L-cysteinyl-[cysteine desulfurase] + AH2 = [molybdopterin-synthase sulfur-carrier protein]-C-terminal-Gly-aminoethanethioate + L-cysteinyl-[cysteine desulfurase] + A + AMP + 2 H(+) [RHEA:48612]
Member: tRNA carboxymethyluridine synthase (EC 2.3.1.311). Genes: ASPVEDRAFT_162577 (A0A1L9PBQ6)
  uridine(34) in tRNA + acetyl-CoA + S-adenosyl-L-methionine + H2O = 5-(carboxymethyl)uridine(34) in tRNA + 5'-deoxyadenosine + L-methionine + CoA + 2 H(+) [RHEA:61020]
Other members. Genes: NCS2 (ASPVEDRAFT_121415, A0A1L9P3F3), ASPVEDRAFT_35550 (A0A1L9P3U8), NCS6 (ASPVEDRAFT_35952, A0A1L9P568), ASPVEDRAFT_51753 (A0A1L9PGN7), ASPVEDRAFT_746906 (A0A1L9PQ82), ASPVEDRAFT_54750 (A0A1L9PT42), ASPVEDRAFT_31168 (A0A1L9PT96)
